One subsystem of AGORA2 Neisseria flavescens NRL30031 H210, a genome-scale metabolic model of Neisseria flavescens NRL30031 H210, version 2.01: 3 reactions and 4 genes.
Reactions are grouped by the subsystem they have in other AGORA2 strains.

1. Diphosphomevalonate Decarboxylase, Cytosol
   (R)-5-Diphosphomevalonate + ATP => ADP + CO2 + Isopentenyl diphosphate + phosphate  (cytoplasm)
   Genes: hemE [WP_003679799.1]

2. (2E,6E)-farnesyl-diphosphate diphosphate-lyase(alpha-farnesene-forming)
   Farnesyl diphosphate <=> alpha-Farnesene + Diphosphate  (cytoplasm)
   Genes: aroC [WP_003679320.1] or NEIFLAOT_RS01575

3. Mevalonate Kinase (ATP) Cytosol
   ATP + (R)-mevalonate => (R)-5-phosphonatomevalonate(3-) + ADP + H+  (cytoplasm)
   Genes: NEIFLAOT_RS00310

Genes: hemE, aroC, NEIFLAOT_RS01575, NEIFLAOT_RS00310

Subsystem: Squalene and cholesterol synthesis